UDP-L-arabinose biosynthesis and transport

Organism: Physcomitrella patens
Source: Plant Reactome R-PPA-1119574; GO: UDP-L-arabinose biosynthetic process (GO:0033358)

Inferred computationally, by protein orthology, from the curated rice pathway; names of forms and residue numbers follow that pathway's proteins.

Part of: Carbohydrate metabolism

Steps, following the curated links (steps without a link are placed after those that make their inputs):

(1) L-arabinose-->beta-L-arabinose 1-phosphate
Inputs: L-arabinose + ATP
Outputs: beta-L-arabinose 1-phosphate + ADP
Takes place in: cytosol
Enzyme or catalyst: Homologues of L-arabinokinase-1, L-arabinokinase activity (EC 2.7.1.46)
Where:
  L-arabinose = L-arabinopyranose
  Homologues of L-arabinokinase-1 = any of Pp3c6_8620, LOC112293914
Followed by: step 2

(2) beta-L-arabinose 1-phosphate+UTP->UDP-L-arabinose+diphosphate
Inputs: UTP + beta-L-arabinose 1-phosphate + H+
Outputs: PPi + UDP-beta-L-arabinopyranose
Takes place in: cytosol
Enzyme or catalyst: Homologues of USP, L-arabinokinase activity (EC 2.7.1.46)
Where:
  Homologues of USP = any of Pp3c7_22840, LOC112291294

(3) UDP-glucose + 2 NAD+ + H2O -->UDP-glucuronate + 2 NADH + 2 H+
Inputs: UDP-Glc + 2 NAD+ + H2O
Outputs: UDP-GlcA + 2 H+ + 2 NADH
Takes place in: cytosol
Enzyme or catalyst: Homologues of UDP-glucose 6-dehydrogenase (LOC_OS12G25690.1), UDP-glucose 6-dehydrogenase activity (EC 1.1.1.22)
Where:
  UDP-Glc = UDP-alpha-D-glucose(2-)
  UDP-GlcA = UDP-alpha-D-glucuronate(3-)
  Homologues of UDP-glucose 6-dehydrogenase (LOC_OS12G25690.1) = any of LOC112275958, LOC112285842, LOC112276866, LOC112273324

(4) UDP-D-glucuronate + H+ -->UDP-D-xylose + CO2
Inputs: H+ + UDP-GlcA
Outputs: UDP-Xyl + CO2
Takes place in: Golgi lumen
Enzyme or catalyst: LOC112275722, UDP-D-apiose synthase activity
Where:
  UDP-Xyl = UDP-alpha-D-xylose(2-)

(5) UDP-arabinofuranose->UDP-L-arabinose
Inputs: UDP-beta-L-arabinofuranose
Outputs: UDP-beta-L-arabinopyranose
Takes place in: cytosol
Enzyme or catalyst: UAM [Golgi membrane], UDP-arabinopyranose mutase activity (EC 5.4.99.30)
Where:
  UAM = complex of Ghost homologue of UAM1/RGP1, LOC112283888, Ghost homologue of UAM3/RGP3

(6) UDP-L-arabinopyranose->UDP-Xyl
Inputs: UDP-beta-L-arabinopyranose
Outputs: UDP-Xyl
Takes place in: Golgi lumen
Enzyme or catalyst: Homologues of UEL-1 [Golgi membrane], UDP-arabinose 4-epimerase activity (EC 5.1.3.5)
Where:
  Homologues of UEL-1 = any of LOC112294568, LOC112291599

(7) UDP-Xyl->UDP-L-arabinopyranose
Inputs: UDP-Xyl
Outputs: UDP-beta-L-arabinopyranose
Takes place in: Golgi lumen

(8) UDP-L-arabinose--->UDP-arabinofuranose
Inputs: UDP-beta-L-arabinopyranose
Outputs: UDP-beta-L-arabinofuranose
Takes place in: cytosol

(9) transport of UDP-AraF from cyt to Golgi
Inputs: UDP-beta-L-arabinofuranose [cytosol]
Outputs: UDP-beta-L-arabinofuranose [Golgi lumen]
Enzyme or catalyst: Homologues of UAfT-1 [Golgi membrane], arabinose transmembrane transporter activity
Where:
  Homologues of UAfT-1 = any of LOC112275793, LOC112285492, LOC112273501

Participating genes (15): LOC112273324, LOC112273501, LOC112275722, LOC112275793, LOC112275958, LOC112276866, LOC112283888, LOC112285492, LOC112285842, LOC112291294, LOC112291599, LOC112293914, LOC112294568, Pp3c6_8620, Pp3c7_22840